L-proline biosynthesis in Halovibrio variabilis

Class: Amino-acid biosynthesis. Proteins placed by automatic annotation (unreviewed entries).

Sub-pathway: L-glutamate 5-semialdehyde from L-glutamate
Step 1 of 2: glutamate 5-kinase (EC 2.7.2.11). Genes: proB (HVA01_14470, A0A511UP57)
  L-glutamate + ATP = L-glutamyl 5-phosphate + ADP [RHEA:14877]
Step 2 of 2: glutamate-5-semialdehyde dehydrogenase (EC 1.2.1.41). Genes: proA (HVA01_29930, A0A511URX0)
  L-glutamate 5-semialdehyde + phosphate + NADP(+) = L-glutamyl 5-phosphate + NADPH + H(+) [RHEA:19541]

Sub-pathway: L-proline from L-glutamate 5-semialdehyde
Step 1 of 1: pyrroline-5-carboxylate reductase (EC 1.5.1.2). Genes: proC (HVA01_13670, A0A511UNW1)
  L-proline + NAD(+) = (S)-1-pyrroline-5-carboxylate + NADH + 2 H(+) [RHEA:14105]
  L-proline + NADP(+) = (S)-1-pyrroline-5-carboxylate + NADPH + 2 H(+) [RHEA:14109]
